L-methionine biosynthesis via de novo pathway in Gilliamella bombicola

Class: Amino-acid biosynthesis. Proteins placed by automatic annotation (unreviewed entries).

Sub-pathway: L-homoserine from L-aspartate
Step 1 of 3: aspartate kinase (EC 2.7.2.4). Genes: GA0061081_103191 (A0A1C4AY05)
  L-aspartate + ATP = 4-phospho-L-aspartate + ADP [RHEA:23776]
Step 1 of 3: aspartate kinase (EC 2.7.2.4); homoserine dehydrogenase (EC 1.1.1.3). Genes: GA0061081_101371 (A0A1C3ZEZ1)
  L-aspartate + ATP = 4-phospho-L-aspartate + ADP [RHEA:23776]
  L-homoserine + NAD(+) = L-aspartate 4-semialdehyde + NADH + H(+) [RHEA:15757]
  L-homoserine + NADP(+) = L-aspartate 4-semialdehyde + NADPH + H(+) [RHEA:15761]
Step 2 of 3: aspartate-semialdehyde dehydrogenase (EC 1.2.1.11). Genes: asd (GA0061081_104129, A0A1C4BFL5)
  L-aspartate 4-semialdehyde + phosphate + NADP(+) = 4-phospho-L-aspartate + NADPH + H(+) [RHEA:24284]

Sub-pathway: L-methionine from L-homocysteine (MetE route)
Step 1 of 1: 5-methyltetrahydropteroyltriglutamate--homocysteine S-methyltransferase (EC 2.1.1.14). Genes: metE (GA0061081_10850, A0A1C4CD80)
  5-methyltetrahydropteroyltri-L-glutamate + L-homocysteine = tetrahydropteroyltri-L-glutamate + L-methionine [RHEA:21196]

Sub-pathway: O-succinyl-L-homoserine from L-homoserine
Step 1 of 1: homoserine O-succinyltransferase (EC 2.3.1.46). Genes: metAS (GA0061081_11232, A0A1C4CZX0)
  L-homoserine + succinyl-CoA = O-succinyl-L-homoserine + CoA [RHEA:22008]
